Phytohormone action > ethylene > perception and signal transduction > signal modulator (ARGOS)
Oropetium thomaeum, MapMan bin assignment (PLAZA 5.0)

Identifier: 11.5.2.4
Parent bin: Phytohormone action > ethylene > perception and signal transduction

Genes assigned to this bin (6):
Ot_Chr9_g13729, Ot_Chr1_gn32018, Ot_Chr3_g13033, Ot_Chr2_g10712, Ot_Chr6_g20796, Ot_Chr5_gn36037
